# Chromatin organisation > DNA methylation > RNA-independent DNA methylation > ASI1-AIPP1-EDM2 chromatin silencing regulator complex

Organism: Beta vulgaris subsp. vulgaris
Source: MapMan bin assignment (MapMan store resource 534)

Chromatin organisation > DNA methylation > RNA-independent DNA methylation > ASI1-AIPP1-EDM2 chromatin silencing regulator complex > component ASI1/IBM2 (3):
bv5_105010_uwhi, bv8_189870_jzfg, bv9_220220_yhtg

Chromatin organisation > DNA methylation > RNA-independent DNA methylation > ASI1-AIPP1-EDM2 chromatin silencing regulator complex > component AIPP1/EDM3 (2):
bv5_118610_psgn bv5_121810_corx

Chromatin organisation > DNA methylation > RNA-independent DNA methylation > ASI1-AIPP1-EDM2 chromatin silencing regulator complex > component EDM2 (2):
bv3_066930_ftiy, bv4_089610_pcnd

Identifier: 12.5.2.5
Parent bin: Chromatin organisation > DNA methylation > RNA-independent DNA methylation
Child terms with annotated genes: Chromatin organisation > DNA methylation > RNA-independent DNA methylation > ASI1-AIPP1-EDM2 chromatin silencing regulator complex > component ASI1/IBM2 (3); Chromatin organisation > DNA methylation > RNA-independent DNA methylation > ASI1-AIPP1-EDM2 chromatin silencing regulator complex > component AIPP1/EDM3 (2); Chromatin organisation > DNA methylation > RNA-independent DNA methylation > ASI1-AIPP1-EDM2 chromatin silencing regulator complex > component EDM2 (2)
